One subsystem of EMBL GEMs Corynebacterium glutamicum ATCC 13032, a genome-scale metabolic model of Corynebacterium glutamicum ATCC 13032: 8 reactions and 7 genes.
The model file names no subsystems; reactions are grouped by the subsystem or pathway that their identifiers have in BiGG, VMH, KEGG or MetaCyc, so a group may be only a fragment of its pathway.

1. Glucose 6-phosphate dehydrogenase, EC 1.1.1.49
   D-Glucose 6-phosphate + NADP+ <=> 6-phospho-D-glucono-1,5-lactone + H+ + NADPH  (cytosol)
   Genes: NP_600790.1

2. 6-phosphogluconolactonase, EC 3.1.1.31
   6-phospho-D-glucono-1,5-lactone + H2O => 6-Phospho-D-gluconate + H+  (cytosol)
   Genes: NP_600792.1

3. Phosphogluconate dehydrogenase, EC 1.1.1.44
   6-Phospho-D-gluconate + NADP+ => CO2 + NADPH + D-Ribulose 5-phosphate  (cytosol)
   Genes: NP_600669.1

4. Ribulose 5-phosphate 3-epimerase, EC 5.1.3.1
   D-Ribulose 5-phosphate <=> D-Xylulose 5-phosphate  (cytosol)
   Genes: NP_600812.1

5. Transketolase, EC 2.2.1.1
   Alpha-D-Ribose 5-phosphate + D-Xylulose 5-phosphate <=> Glyceraldehyde 3-phosphate + Sedoheptulose 7-phosphate  (cytosol)
   Genes: NP_600788.1

6. Transaldolase, EC 2.2.1.2
   Glyceraldehyde 3-phosphate + Sedoheptulose 7-phosphate <=> D-Erythrose 4-phosphate + D-Fructose 6-phosphate  (cytosol)
   Genes: NP_600789.1

7. Transketolase, EC 2.2.1.1
   D-Erythrose 4-phosphate + D-Xylulose 5-phosphate <=> D-Fructose 6-phosphate + Glyceraldehyde 3-phosphate  (cytosol)
   Genes: NP_600788.1

8. Ribose-5-phosphate isomerase, EC 5.3.1.6
   Alpha-D-Ribose 5-phosphate <=> D-Ribulose 5-phosphate  (cytosol)
   Genes: NP_601621.1

Subsystem: Pentose phosphate pathway